Glutamine biosynthesis in Jinshanibacter zhutongyuii CF-458

Genome GCF_004295645.1 (Gammaproteobacteria); 6 of 6 orthologous groups present.

- GdhA, Glutamate dehydrogenase (COG0334; EC 1.4.1.2;EC 1.4.1.4): EKN56_RS19200 (WP_130593256.1, 447 aa)
- GlnA, Glutamine synthetase (COG0174; EC 6.3.1.2): EKN56_RS00385 (WP_130590003.1, 469 aa)
- GltB1, Glutamate synthase domain 1 (COG0067; EC 1.4.1.13): EKN56_RS16025 (WP_130592711.1, 1487 aa)
- GltB2, Glutamate synthase domain 2 (COG0069; EC 1.4.1.13): EKN56_RS16025 (WP_130592711.1, 1487 aa)
- GltB3, Glutamate synthase domain 3 (COG0070; EC 1.4.1.13): EKN56_RS16025 (WP_130592711.1, 1487 aa)
- GltD, NADPH-dependent glutamate synthase small chain (COG0493; EC 1.4.1.13): EKN56_RS08225 (WP_130591332.1, 667 aa), EKN56_RS16030 (WP_130592712.1, 472 aa)
